Target: Utp6
Organism: Rattus norvegicus (translated from human by orthology)
Identifier: F1M805

Regulation collected from pathway and interaction resources:
- Binding partners, no direction known: Rhoxf9 [HPRD, SPIKE; PMID 16189514]; Rhoxf9l1 [HPRD, SPIKE; PMID 16189514]